One subsystem of EMBL GEMs Gracilibacillus kekensis CGMCC 1 10681, a genome-scale metabolic model of Gracilibacillus kekensis CGMCC 1 10681: 4 reactions and 3 genes.
The model file names no subsystems; reactions are grouped by the subsystem or pathway that their identifiers have in BiGG, VMH, KEGG or MetaCyc, so a group may be only a fragment of its pathway.

1. Nicotinamide ribonucleotide phosphohydrolase, EC 3.1.3.5
   H2O + NMN => Phosphate + N Ribosylnicotinamide C11H15N2O5  (cytosol)
   Genes: WP_073200904.1

2. Purine nucleoside phosphorylase, EC 2.4.2.1
   Phosphate + N Ribosylnicotinamide C11H15N2O5 <=> H+ + Nicotinamide + Alpha-D-Ribose 1-phosphate  (cytosol)
   Genes: WP_073200691.1 or WP_073200842.1

3. Nucleotide phosphatase, EC 2.4.2.1
   H+ + Nicotinate + Alpha-D-Ribose 1-phosphate => Phosphate + Nicotinate D-ribonucleoside  (cytosol)

4. Nicotinate D-ribonucleotide synthase (ATP), EC 2.7.1.173
   ATP + Nicotinate D-ribonucleoside => ADP + H+ + Nicotinate D-ribonucleotide  (cytosol)
   Genes: WP_073200904.1

Subsystem: NAD Metabolism